Tetrahydrofolate biosynthesis in Mycoplasmopsis glycophila

Class: Cofactor biosynthesis. Proteins placed by automatic annotation (unreviewed entries).

Other members. Genes: folA (NCTC10194_00491, A0A449AVJ9)
